Pathway: Photosynthesis - antenna proteins - Nicotiana sylvestris (wood tobacco)
KEGG pathway nsy00196
Organism: Nicotiana sylvestris (wood tobacco) (Eukaryotes > Plants > Eudicots > Nightshade family)
The steps and any description are KEGG's general ones. This genome's genes are matched to them by orthology.
Class: Metabolism > Energy metabolism

Genes
104220656: chlorophyll a-b binding protein 6A, chloroplastic [K08907]
104239439: chlorophyll a-b binding protein 6A, chloroplastic-like [K08907]
104212328: photosystem I chlorophyll a/b-binding protein 6, chloroplastic [K08908]
104223932: chlorophyll a-b binding protein, chloroplastic [K08908]
104235156: chlorophyll a-b binding protein, chloroplastic [K08908]
104227807: chlorophyll a-b binding protein 8, chloroplastic-like [K08909]
104232431: chlorophyll a-b binding protein 8, chloroplastic [K08909]
104223812: chlorophyll a-b binding protein P4, chloroplastic [K08910]
104249353: chlorophyll a-b binding protein 4, chloroplastic-like [K08910]
104212506: photosystem I chlorophyll a/b-binding protein 5, chloroplastic [K08911]
104212175: chlorophyll a-b binding protein 40, chloroplastic [K08912]
104223206: chlorophyll a-b binding protein 50, chloroplastic-like [K08912]
104225417: chlorophyll a-b binding protein 7, chloroplastic [K08912]
104225520: chlorophyll a-b binding protein 21, chloroplastic [K08912]
104225524: chlorophyll a-b binding protein 21, chloroplastic [K08912]
104225525: chlorophyll a-b binding protein 21, chloroplastic [K08912]
104231485: chlorophyll a-b binding protein 7, chloroplastic [K08912]
104231565: chlorophyll a-b binding protein 7, chloroplastic-like [K08912]
104231603: chlorophyll a-b binding protein 50, chloroplastic-like [K08912]
104231604: chlorophyll a-b binding protein 50, chloroplastic [K08912]
104231605: chlorophyll a-b binding protein 50, chloroplastic-like [K08912]
104231607: chlorophyll a-b binding protein 50, chloroplastic-like [K08912]
104234490: chlorophyll a-b binding protein 21, chloroplastic [K08912]
104238305: chlorophyll a-b binding protein 40, chloroplastic [K08912]
104238307: chlorophyll a-b binding protein 40, chloroplastic-like [K08912]
104238308: chlorophyll a-b binding protein 16, chloroplastic [K08912]
104242037: chlorophyll a-b binding protein 16, chloroplastic [K08912]
104242038: chlorophyll a-b binding protein 40, chloroplastic [K08912]
104242039: chlorophyll a-b binding protein 40, chloroplastic [K08912]
104242040: chlorophyll a-b binding protein 40, chloroplastic-like [K08912]
104239478: chlorophyll a-b binding protein 37, chloroplastic-like [K08913]
104248104: chlorophyll a-b binding protein 36, chloroplastic [K08913]
104223513: chlorophyll a-b binding protein 13, chloroplastic-like [K08914]
104242912: chlorophyll a-b binding protein 13, chloroplastic [K08914]
104249763: chlorophyll a-b binding protein CP29.1, chloroplastic-like [K08915]
104230300: chlorophyll a-b binding protein CP26, chloroplastic [K08916]
104221518: chlorophyll a-b binding protein CP24 10A, chloroplastic-like [K08917]
104242417: chlorophyll a-b binding protein CP24 10A, chloroplastic [K08917]
104236504: chlorophyll a-b binding protein 7, chloroplastic isoform X1 [K14172]
